# Protein translocation > mitochondrion > inner mitochondrion membrane TIM translocation system > component Pam18

Organism: Zoysia japonica ssp. nagirizaki
Source: MapMan bin assignment (PLAZA 5.0)

Genes assigned to this bin (3):
- Zjn_sc00013.1.g05940.1.sm.mkhc
- Zjn_sc00011.1.g04780.1.sm.mkhc
- Zjn_sc00005.1.g05440.1.am.mkhc

Identifier: 23.2.3.2
Parent bin: Protein translocation > mitochondrion > inner mitochondrion membrane TIM translocation system
